Organism: Solanum lycopersicum
Source: TomatoCyc table of 20230103 (computationally predicted pathway/genome database)

Steps:
1. a (2R,3S,4S)-leucoanthocyanidin + 2-oxoglutarate + dioxygen => a (4S)- 2,3-dehydroflavan-3,4-diol + succinate + CO2 + H2O (EC 1.14.20.4)
   enzyme: anthocyanidin synthase, encoded by Solyc08g078330.4, Solyc08g080040.4, Solyc10g076660.2, Solyc10g085190.2
2. a (4S)- 2,3-dehydroflavan-3,4-diol + H+ => an anthocyanidin with a 3-hydroxy group + H2O (spontaneous)
3. UDP-α-D-glucose + an anthocyanidin with a 3-hydroxy group => an anthocyanidin-3-O-β-D-glucoside + UDP + H+ (EC 2.4.1.115)
   enzyme: anthocyanidin 3-O-glucosyltransferase, encoded by Solyc02g062990.1, Solyc02g063000.5, Solyc02g085660.1, Solyc09g059170.3, Solyc10g083440.3

Genes (9): Solyc08g078330, Solyc08g080040, Solyc10g076660, Solyc10g085190, Solyc02g062990, Solyc02g063000, Solyc02g085660, Solyc09g059170, Solyc10g083440

Pathway name: anthocyanin biosynthesis

Identifier: PWY-5125
Synonyms: cyanidin 3-O-glucoside biosynthesis
Pathway class: Anthocyanin Biosynthesis
Linked pathways: leucopelargonidin and leucocyanidin biosynthesis; (2R,3S,4S)-leucopelargonidin -> leucopelargonidin and leucocyanidin biosynthesis; (2R,3S,4S)-leucocyanidin -> leucopelargonidin and leucocyanidin biosynthesis
Evidence in the reference record: experimental
References: PMID 11130659, 14561507, 16084717, 15282635, 12828368, 11960739, 11820759, 14552794, 16106293, 11796114, 16494872, 10074715, 11316805, 12240335, 15647808, 15807784, 8819318, 11743081, 3970546, 16464150, 15882656, 12586894, 10938372, 14675436, 11117881, 12789508, 15860424

Summary (from the reference record of this pathway):
General background: Anthocyanins are water-soluble, secondary plant products that constitute a major subgroup (about 15 to 20%) of flavonoids. Almost all vascular plants possess basic anthocyanins such as pelargonidin-3-O-glucoside and cyaniding-3-O-glucoside (this pathway) responsible for the red to magenta coloration of flowers and fruits and delphinidin-3-O-glucoside (anthocyanin biosynthesis (delphinidin 3-O-glucoside)) introducing blue tones to the floral organs of plants [PMID 11130659]. Anthocyanins play important roles as pigments of flowers and fruits in numerous plants across the plant kingdom to attract insects for pollination and act as protectants against UV-B irradiation [PMID 14561507]. They also exhibit anti-oxidant activities and therefore may serve as potential anticancer [PMID 16084717] and anti-arteriosclerosis compounds in human health [PMID 15282635] [PMID 12828368] [PMID 11960739]. Anthocyanines constitute biological active metabolites that also modulate inter-species relationships being intimately connected with the co-existence of plants with, e.g. insects, mammals, and birds [PMID 11820759]. About the pathway: Enzymes: The crucial step in this pathway is the oxidation of leucoanthocyanidins to generate respective cyanidins. Despite of intensive research over the last years (e.g. [PMID 14552794] [PMID 16106293]) this enzymatic step is still not completely understood and requires further study. Anthocyanidin synthase (ANS), a 2-oxoglutarate iron-dependent oxygenase, catalyzes the penultimate step in the biosynthesis of the anthocyanin class of flavonoids [PMID 11796114]. Anthocyanidin synthase catalyzes the in vitro conversion of leucoanthocyanidins to dihydroflavonol and flavonol intermediates (cis- and trans-isoforms) and to a minor degree anthocyanidins. In addition, (+)-catechin was found to be accepted by the ANS forming a 4,4-dimer of the oxidized (+)-catechin [PMID 16494872]. The formation of colored anthocyanidins such as pelargonidin and cyanidin from colorless leucoanthocyanidins (leucopelargonidin, leucocyanidin) was detected by the ANS-catalyzed reaction in the presence of ferrous ion, 2-oxoglutarate and ascorbate, being followed by acidification with HCI [PMID 10074715]. It has been shown that recombinant ANSs from several model plant species, snapdragon, petunia, torenia, and maize, catalyze the formation of anthocyanidins in vitro through a 2-oxoglutarate-dependent oxidation of corresponding leucoanthocyanidins [PMID 11316805]. Assuming that the site of initial oxidation is the same for anthocyanidin and dihydroflavonol formation, evidence is presented for initial oxidation at the C-3 position of the flavonoid C-ring and for two bifurcating steps during catalysis by anthocyanidin synthase [PMID 12240335]. It is assumed that the anthocyanidin synthase proceeds via stereospecific hydroxylation at the C-3 atom of the leucocyanidins which furthermore spontaneously dehydrate and finally form stable isomers, i.e. anthocyanidin pseudobase (3-flaven-2,3-diol). The other enzyme of the pathway, UDPG: flavonoid 3-O-glucosyltransferase (3-UGT) is considered as a final enzyme necessary for producing the earliest stable anthocyanin molecules in plant cells. Glucosylation is one of the most prominent modifications of compounds involved in plant secondary metabolism and often represents final steps within a pathway [PMID 15647808]. Flavonoid 3-O-glucosyltransferases catalyzing red to magenta colored anthocyanins have been identified in many plant genera such as Arabidopsis [PMID 15807784] and Gentiana [PMID 8819318]. Regulation: The flavonoid biosynthetic pathway belongs to one of the most intensely studied areas of plant secondary metabolism [PMID 11743081] and provides probably the best-investigated regulatory system in plants [PMID 15860424]. It has long been suggested that enzymes involved in the phenylpropanoid and flavonoid pathweay form multienzyme complexes that channel substrates towards required metabolic routes and entail a complex regulation [PMID 3970546]. Anthocyanin and proanthocyanin biosynthesis is basically regulated by transcription factors with MYB or helix-loop-helix (HLH) domains and a WD40 protein. Those proteins are able to mutually interact in response to the demand of the plant resulting in the activation of corresponding structural pigmentation genes [PMID 16464150] [PMID 15882656] [PMID 12586894]. Little is known so far what regulates the regulators, but light and plant hormones have been established to be central to the expression of anthocyanin biosynthetic genes [PMID 16464150]. Transport: Anthocyanins are known to be accumulated in vacuoles where the acidic environment finally causes the alteration from colorless to colored pigments. A growing body of evidence specifies that flavonoid synthesis takes place in the cytoplasm indicating that a transport step is involved in the overall biosynthesis scheme [PMID 16464150]. Genes encoding glutathione S-transferases (GST's) linked to the sequestration of anthocyanins into the tonoplast have been found in Petunia (AN9) [PMID 10938372], carnation [PMID 12789508] and Arabidopsis (TT19) [PMID 14675436]. Besides transporters that bind to certain anthocyanins and carry them to the vacuole special intravacuolar bodies, i.e. anthocyanic vacuolar inclusions (AVIs) have been found to be involved in the transport and/or accumulation of anthocyanins. They appear to serve as anthocyanin traps concentrating the pigments (preferentially anthocyanidin 3,5-diglycosides) to a proteinaceous matrix [PMID 11117881].
